L-cysteine biosynthesis in Parastrongyloides trichosuri

Class: Amino-acid biosynthesis. Proteins placed by automatic annotation (unreviewed entries).

Other members. Genes: A0A0N4Z973, A0A0N4ZJZ5, A0A0N4ZQ63
